A KEGG organism pathway
Organism: Flavobacterium channae (Prokaryotes > Bacteria > Bacteroidota > Flavobacterium)
Genes are placed on KEGG's reference pathway by orthology. The organism may not use every step.
Only part of this genome's gene assignments is listed here.

[Reactions]
  Thiamin monophosphate => Thiamin diphosphate. ATP + Thiamin monophosphate <=> ADP + Thiamin diphosphate (R00617, EC 2.7.4.16). Catalysed by thiamine-monophosphate kinase: thiL (LOS89_00750).
  Thiamin monophosphate => Thiamine. Thiamin monophosphate + H2O <=> Thiamine + Orthophosphate (R02135, EC 3.1.3.100). Catalysed by ribosome biogenesis GTPase / thiamine phosphate phosphatase: rsgA (LOS89_01830).
  Thiamine => Thiamin diphosphate. ATP + Thiamine <=> AMP + Thiamin diphosphate (R00619, EC 2.7.6.2). Catalysed by thiamine pyrophosphokinase: LOS89_08630.
  Thiamin diphosphate => Thiamin monophosphate. Thiamin diphosphate + H2O <=> Thiamin monophosphate + Orthophosphate (R00615, EC 3.6.1.-). Catalysed by ribosome biogenesis GTPase / thiamine phosphate phosphatase: rsgA.
  Thiamin diphosphate => Thiamin triphosphate. Thiamin diphosphate + ADP <=> Thiamin triphosphate + AMP (R11319, EC 2.7.4.3). Catalysed by adenylate kinase: LOS89_02195.
  D-Glyceraldehyde 3-phosphate + Pyruvate => 1-Deoxy-D-xylulose 5-phosphate. Pyruvate + D-Glyceraldehyde 3-phosphate <=> 1-Deoxy-D-xylulose 5-phosphate + CO2 (R05636, EC 2.2.1.7). Catalysed by 1-deoxy-D-xylulose-5-phosphate synthase: LOS89_01270.
  [Enzyme]-cysteine + L-Cysteine => [Enzyme]-S-sulfanylcysteine. [Enzyme]-cysteine + L-Cysteine <=> [Enzyme]-S-sulfanylcysteine + L-Alanine (R07460, EC 2.8.1.7). Catalysed by cysteine desulfurase: LOS89_08420.

Name of this pathway: Thiamine metabolism - Flavobacterium channae
KEGG pathway fcb00730
Class: Metabolism > Metabolism of cofactors and vitamins
